# Protein modification > phosphorylation > CMGC protein kinase superfamily > protein kinase (MAPK)

Organism: Anthoceros agrestis
Source: MapMan bin assignment (PLAZA 5.0)

Genes assigned to this bin (6):
- AagrBONN_evm.TU.Sc2ySwM_228.3528
- AagrBONN_evm.TU.Sc2ySwM_344.1626
- AagrBONN_evm.TU.Sc2ySwM_344.1911
- AagrBONN_evm.TU.Sc2ySwM_344.1915
- AagrBONN_evm.TU.Sc2ySwM_344.3235
- AagrBONN_evm.TU.Sc2ySwM_362.2660

Identifier: 18.4.3.6
Parent bin: Protein modification > phosphorylation > CMGC protein kinase superfamily
